Methylamine degradation in Actinoplanes teichomyceticus

Class: One-carbon metabolism. Proteins placed by automatic annotation (unreviewed entries).

Other members. Genes: FHX34_107187 (A0A561VGE1)
